A KEGG organism pathway
Organism: Jonesia denitrificans (Prokaryotes > Bacteria > Actinomycetota > Jonesia)
Derived from the reference map by orthology, which does not show that the pathway is active here.

## Reactions
* D-erythro-3-Methylmalate <=> 2-Oxobutanoate. 2-Oxobutanoate + CO2 + NADH + H+ <=> D-erythro-3-Methylmalate + NAD+ (R00994, EC 1.1.1.85). Catalysed by 3-isopropylmalate dehydrogenase: Jden_1704.
* Pyruvate => (S)-2-Acetolactate. (S)-2-Acetolactate + CO2 <=> 2 Pyruvate (R00226, EC 2.2.1.6). Catalysed by acetolactate synthase I/II/III large subunit: Jden_1710; acetolactate synthase I/III small subunit: Jden_1709.
* Itaconate <=> Itaconyl-CoA. ATP + Itaconate + CoA <=> ADP + Orthophosphate + Itaconyl-CoA (R02404, EC 6.2.1.5). Catalysed by succinyl-CoA synthetase alpha subunit: Jden_0672; succinyl-CoA synthetase beta subunit: Jden_0671.

This pathway is C5-Branched dibasic acid metabolism - Jonesia denitrificans.
KEGG pathway jde00660
Class: Metabolism > Carbohydrate metabolism
